DUMP biosynthesis in Roseivirga ehrenbergii

Class: Pyrimidine metabolism. Proteins placed by automatic annotation (unreviewed entries).

Sub-pathway: dUMP from dCTP
Step 1 of 1: dCTP deaminase (dUMP-forming) (EC 3.5.4.30). Genes: dcd (MB14_07455, A0A150X8L2)
  dCTP + 2 H2O = dUMP + NH4(+) + diphosphate [RHEA:19205]
